Hydrogen sulfide biosynthesis in Dietzia natronolimnaea

Class: Sulfur metabolism. Proteins placed by automatic annotation (unreviewed entries).

Sub-pathway: sulfite from sulfate
Step 1 of 3: sulfate adenylyltransferase (EC 2.7.7.4); adenylyl-sulfate kinase (EC 2.7.1.25). Genes: cysC (CEY15_09145, A0A2A2WQ44)
  sulfate + ATP + H(+) = adenosine 5'-phosphosulfate + diphosphate [RHEA:18133]
  adenosine 5'-phosphosulfate + ATP = 3'-phosphoadenylyl sulfate + ADP + H(+) [RHEA:24152]
